A KEGG organism pathway
Organism: Companilactobacillus zhachilii (Prokaryotes > Bacteria > Bacilli > Companilactobacillus)
Projected from a reference pathway through KEGG orthologs, so not all of it need apply to this organism.

Genes:
* secY (D1B17_02435): preprotein translocase subunit SecY [K03076]
* secE (D1B17_02900): preprotein translocase subunit SecE [K03073]
* secG (D1B17_08485): preprotein translocase subunit SecG [K03075]
* D1B17_00695: hypothetical protein [K03210]
* yajC (D1B17_03165): preprotein translocase subunit YajC [K03210]
* yidC (D1B17_00020): membrane protein insertase YidC [K03217]
* yidC (D1B17_07870): membrane protein insertase YidC [K03217]
* secA (D1B17_09000): preprotein translocase subunit SecA [K03070; EC 7.4.2.8]
* D1B17_07540: signal recognition particle protein [K03106; EC 3.6.5.4]
* ffs (D1B17_02945): signal recognition particle sRNA small type [K01983]
* ftsY (D1B17_07550): signal recognition particle-docking protein FtsY [K03110]
* lepB (D1B17_06110): signal peptidase I [K03100; EC 3.4.21.89]
* D1B17_05980: signal peptidase II [K03101; EC 3.4.23.36]

Name of this pathway: Protein export - Companilactobacillus zhachilii
KEGG pathway lzh03060
Class: Genetic Information Processing > Folding, sorting and degradation

The protein export is the active transport of proteins from the cytoplasm to the exterior of the cell, or to the periplasmic compartment in Gram-negative bacteria. The sec dependent pathway is the general protein export system that transports newly synthesized proteins into or across the cell membrane. The translocation channel is formed from a conserved trimeric membrane protein complex, called the Sec61/SecY complex. The twin-arginine translocation (Tat) pathway is another protein transport system that transports folded proteins in bacteria, archaea, and chloroplasts. Many Tat systems comprise three functionally different membrane proteins, TatA, TatB, and TatC, but TatA and TatE seem to have overlapping functions, with TatA having by far the more important role.
